One subsystem of 2650157.13 (emmamglass/ProbioticsAndWomensHealth), a genome-scale metabolic model of Bacteroides zhangwenhongii: 25 reactions and 41 genes.
The model file names no subsystems; reactions are grouped by the subsystem or pathway that their identifiers have in BiGG, VMH, KEGG or MetaCyc, so a group may be only a fragment of its pathway.
Gene identifiers with a prefix, such as boa:Bovatus_03554, appear to be sequence matches in KEGG and can belong to other species.

- 3-Phosphoglycerate ⇌ 2-Phospho-D-glycerate in the cytosol. 2-Phospho-D-glycerate 2,3-phosphomutase (EC 5.4.2.1, 5.4.2.11, 5.4.2.12), encoded by boa:Bovatus_03554 or bxy:BXY_46520 or bcac:CGC64_06550 or rey:O5Y_10825.
- 2-Phospho-D-glycerate ⇌ Phosphoenolpyruvate + H2O in the cytosol. 14-3-2-protein (EC 4.2.1.11), encoded by bcae:A4V03_04315.
- ATP + Oxaloacetate ⇌ ADP + CO2 + Phosphoenolpyruvate in the cytosol. ATP:oxaloacetate carboxy-lyase (transphosphorylating) (EC 4.1.1.49), encoded by bcac:CGC64_02310.
- ADP + Phosphoenolpyruvate + H+ ⇌ ATP + Pyruvate in the cytosol. ATP:pyruvate 2-O-phosphotransferase (EC 2.7.1.40), encoded by bcac:CGC64_02635.
- CoA + Pyruvate + 2 Oxidizedferredoxin ⇌ CO2 + Acetyl-CoA + H+ + 2 Reducedferredoxin in the cytosol. pyruvate synthase (EC 1.2.7.-, 1.2.7.1), encoded by bun:Bun01g_05360 or phy:AJ81_02945 or bxy:BXY_14220 or bxy:BXY_15370 or bxy:BXY_15350 or bdo:EL88_24065.
- Acetyl-CoA + Dihydrolipoamide ⇌ S-Acetyldihydrolipoamide + CoA in the cytosol. DIHYDLIPACETRANS-RXN (EC 2.3.1.12), encoded by tlt:OCC_03352.
- ATP + CoA + Acetate ⇌ ADP + Phosphate + Acetyl-CoA in the cytosol. Acetate--Coa Ligase (Adp-Forming) (EC 6.2.1.13), encoded by thv:ADU37_CDS00650.
- Pyruvate + TPP + H+ → CO2 + 2-Hydroxyethyl-ThPP in the cytosol. pyruvate dehydrogenase E1 component alpha subunit (EC 1.2.4.1, 2.2.1.6, 4.1.1.1), encoded by bxy:BXY_12260 or boa:Bovatus_02122.
- ATP + CoA + Acetate → PPi + AMP + Acetyl-CoA + H+ in the cytosol. Acetyl-Coa Synthetase (EC 6.2.1.1), encoded by bcae:A4V03_00805 or rch:RUM_09930.
- Dihydrolipoamide-E + NAD ⇌ Enzyme N6-(lipoyl)lysine + NADH + H+ in the cytosol. Enzyme N6-(Dihydrolipoyl)Lysine:Nad+ Oxidoreductase; Dihydrolipoyl Dehydrogenase (EC 1.8.1.4), encoded by boa:Bovatus_00154 or bxy:BXY_23280.
- ATP + 3-Phosphoglycerate ⇌ 1,3-Bisphospho-D-glycerate + ADP in the cytosol. 3-PGK (EC 2.7.2.3), encoded by bcae:A4V03_12355.
- NAD + Phosphate + Glyceraldehyde3-phosphate ⇌ NADH + H+ + 1,3-Bisphospho-D-glycerate in the cytosol. 3-phosphoglyceraldehyde dehydrogenase (EC 1.2.1.12, 1.2.1.59), encoded by bcae:A4V03_02730.
- D-Glucose ⇌ beta-D-Glucose in the cytosol. Aldose 1-epimerase (EC 5.1.3.3), encoded by poc:NCTC13071_00871 or bcac:CGC64_10370 or bcae:A4V03_06545.
- ATP + beta-D-Glucose ⇌ beta-D-Glucose 6-phosphate + ADP + H+ in the cytosol. Glucokinase (EC 2.7.1.1, 2.7.1.2), encoded by boa:Bovatus_04860 or bcae:A4V03_15525 or bcy:Bcer98_2991 or myl:C3E77_01360.
- D-glucose-6-phosphate ⇌ beta-D-Glucose 6-phosphate in the cytosol. Glucose-6-Phosphate Isomerase (EC 5.1.3.15, 5.3.1.9), encoded by boa:Bovatus_02188.
- beta-D-Glucose 6-phosphate ⇌ D-fructose-6-phosphate in the cytosol. Glucose-6-Phosphate Isomerase (EC 5.3.1.9), encoded by boa:Bovatus_02188.
- H2O + Glucose-1-phosphate → Phosphate + ALPHA-D-GLUCOSE in the cytosol. Alpha-D-Glucose-1-Phosphate Phosphohydrolase (EC 3.1.3.10), encoded by bth:BT_2542.
- ATP + ALPHA-D-GLUCOSE ⇌ 6-O-phosphonato-alpha-D-glucopyranose + ADP + H+ in the cytosol. ATP:alpha-D-glucose 6-phosphotransferase (EC 2.7.1.1, 2.7.1.2), encoded by boa:Bovatus_04860 or bcae:A4V03_15525 or bcy:Bcer98_2991 or myl:C3E77_01360.
- 6-O-phosphonato-alpha-D-glucopyranose ⇌ 6-O-phosphonato-beta-D-fructofuranose in the cytosol. RXN-6182 (EC 5.3.1.9), encoded by boa:Bovatus_02188.
- 6-O-phosphonato-beta-D-fructofuranose + ATP ⇌ 1,6-di-O-phosphonato-beta-D-fructofuranose + ADP + H+ in the cytosol. 6-phosphofructokinase (EC 2.7.1.11), encoded by bcac:CGC64_18180 or bcac:CGC64_04325.
- H2O + 1,6-di-O-phosphonato-beta-D-fructofuranose ⇌ Phosphate + 6-O-phosphonato-beta-D-fructofuranose in the cytosol. D-fructose 1,6-diphosphatase (EC 3.1.3.11), encoded by boa:Bovatus_00349.
- 1,6-di-O-phosphonato-beta-D-fructofuranose ⇌ Glycerone-phosphate + Glyceraldehyde3-phosphate in the cytosol. 1,6-Diphosphofructose aldolase (EC 4.1.2.13), encoded by bth:BT_1659 or bxy:BXY_46910.
- Glyceraldehyde3-phosphate ⇌ Glycerone-phosphate in the cytosol. Triosephosphate Isomerase (EC 5.3.1.1), encoded by peo:AS203_08950.
- Glucose-1-phosphate ⇌ D-glucose-6-phosphate in the cytosol. Phosphoglucomutase (EC 5.4.2.2, 5.4.2.5), encoded by bcac:CGC64_15990 or salx:SALLE_v1c03860.
- Ethanol + NAD ⇌ NADH + H+ + Acetaldehyde in the cytosol. ALCOHOL-DEHYDROG-RXN (EC 1.1.1.1, 1.1.1.71), encoded by bfr:BF1290.

Genes: boa:Bovatus_04860, bcae:A4V03_15525, bcy:Bcer98_2991, myl:C3E77_01360, boa:Bovatus_03554, bxy:BXY_46520, bcac:CGC64_06550, rey:O5Y_10825, bun:Bun01g_05360, phy:AJ81_02945, bxy:BXY_14220, bxy:BXY_15370, bxy:BXY_15350, bdo:EL88_24065, bcae:A4V03_04315, bcac:CGC64_18180, bcac:CGC64_04325, bcac:CGC64_02310, bcae:A4V03_00805, rch:RUM_09930, boa:Bovatus_00349, bxy:BXY_12260, boa:Bovatus_02122, boa:Bovatus_00154, bxy:BXY_23280, tlt:OCC_03352, bcae:A4V03_12355, poc:NCTC13071_00871, bcac:CGC64_10370, bcae:A4V03_06545, peo:AS203_08950, bth:BT_1659, bxy:BXY_46910, bth:BT_2542, boa:Bovatus_02188, bcac:CGC64_15990, salx:SALLE_v1c03860, bfr:BF1290, bcae:A4V03_02730, thv:ADU37_CDS00650, bcac:CGC64_02635

Subsystem: Glycolysis / Gluconeogenesis